AMP biosynthesis via de novo pathway in Flavobacterium rakeshii

Class: Purine metabolism. Proteins placed by automatic annotation (unreviewed entries).

Sub-pathway: AMP from IMP
Step 1 of 2: adenylosuccinate synthase (EC 6.3.4.4). Genes: purA (GN157_09925, A0A6N8HE65)
  IMP + L-aspartate + GTP = N(6)-(1,2-dicarboxyethyl)-AMP + GDP + phosphate + 2 H(+) [RHEA:15753]
Step 2 of 2: adenylosuccinate lyase (EC 4.3.2.2). Genes: purB (GN157_04240, A0A6N8H8T0)
  (2S)-2-[5-amino-1-(5-phospho-beta-D-ribosyl)imidazole-4-carboxamido]succinate = 5-amino-1-(5-phospho-beta-D-ribosyl)imidazole-4-carboxamide + fumarate [RHEA:23920]
  N(6)-(1,2-dicarboxyethyl)-AMP = fumarate + AMP [RHEA:16853]
